Bacteroides uniformis JCM5828
=============================

Carbohydrate-active enzymes of this genome, by CAZy family (locus or protein name [GenBank protein]).
Taxonomy ID: 820
Lineage: cellular organisms; Bacteria; Pseudomonadati; FCB group; Bacteroidota/Chlorobiota group; Bacteroidota; Bacteroidia; Bacteroidales; Bacteroidaceae; Bacteroides
Glycoside Hydrolases (GH) in 214 proteins; GlycosylTransferases (GT) in 81 proteins; Polysaccharide Lyases (PL) in 5 proteins; Carbohydrate Esterases (CE) in 8 proteins; Carbohydrate-Binding Modules (CBM) in 24 proteins

GH2 (18): QWU49_02825 [WNG10060.1]; QWU49_17515 [WNG09238.1]; QWU49_03250 [WNG10135.1]; QWU49_10165 [WNG07868.1]; QWU49_02110 (GalA) [WNG09927.1]; QWU49_17375 [WNG09213.1]; QWU49_06090 [WNG10665.1]; QWU49_01225 [WNG09767.1]; QWU49_05450 [WNG10540.1]; QWU49_17415 [WNG09220.1]; QWU49_03235 [WNG10132.1]; QWU49_02780 [WNG10051.1]; QWU49_01555 [WNG09829.1]; QWU49_07595 [WNG11248.1]; QWU49_00465 [WNG09624.1]; QWU49_05150 [WNG10481.1]; QWU49_13495 [WNG08484.1]; QWU49_01230 [WNG09768.1]
GH2+CBM32 (1): QWU49_04990 [WNG10449.1]
GH2+CBMnc (1): QWU49_03485 [WNG10177.1]
GH2+CBMnc+GH2 (1): QWU49_02815 [WNG10058.1]
GH3 (24): QWU49_03680 (BglX) [WNG10213.1]; QWU49_02910 (BglX) [WNG10076.1]; QWU49_17490 (BglX) [WNG09233.1]; QWU49_08445 (Xyl3A) [WNG11255.1]; QWU49_05850 [WNG10619.1]; QWU49_01510 [WNG09821.1]; QWU49_08875 [WNG11175.1]; QWU49_05870 [WNG10623.1]; QWU49_03435 [WNG10168.1]; QWU49_05055 [WNG10462.1]; QWU49_10925 (BglX) [WNG08011.1]; QWU49_02140 [WNG09933.1]; QWU49_05370 [WNG10524.1]; QWU49_02145 [WNG09934.1]; QWU49_01240 [WNG09770.1]; QWU49_05875 [WNG10624.1]; QWU49_03675 [WNG10212.1]; QWU49_02710 [WNG10038.1]; QWU49_18085 [WNG09343.1]; QWU49_03490 (BglX) [WNG10178.1]; QWU49_02895 (BglX) [WNG10073.1]; QWU49_06095 [WNG10666.1]; QWU49_17495 [WNG09234.1]; QWU49_03690 [WNG10215.1]
GH5 (6): QWU49_06075 [WNG10662.1]; QWU49_02090 [WNG09923.1]; QWU49_03685 [WNG10214.1]; QWU49_02095 [WNG09924.1]; QWU49_05365 [WNG10523.1]; QWU49_02805 [WNG10056.1]
GH9 (1): QWU49_04335 [WNG10330.1]
GH9+CEnc (1): QWU49_09885 [WNG07814.1]
GH13 (6): QWU49_18575 [WNG09437.1]; QWU49_10300 (PulA) [WNG07891.1]; QWU49_14785 [WNG08728.1]; QWU49_11000 [WNG08025.1]; QWU49_14805 [WNG08732.1]; QWU49_10185 [WNG07872.1]
GH15 (1): QWU49_15040 [WNG08776.1]
GH16 (1): QWU49_10915 [WNG08009.1]
GH18 (3): QWU49_17160 [WNG09173.1]; QWU49_09125 [WNG07676.1]; QWU49_18620 [WNG09446.1]
GH20 (5): QWU49_08880 [WNG11176.1]; QWU49_00660 [WNG09662.1]; QWU49_06805 (fragment) [WNG10798.1]; QWU49_18465 [WNG09415.1]; QWU49_10080 [WNG07851.1]
GH23 (2): QWU49_17895 [WNG09308.1]; QWU49_10485 [WNG07925.1]
GH23+CBM50 (1): QWU49_07900 [WNG10989.1]
GH24 (2): QWU49_00080 [WNG09551.1]; QWU49_09565 [WNG07760.1]
GH25 (1): QWU49_11325 [WNG08088.1]
GH26 (2): QWU49_03170 [WNG10123.1]; QWU49_02000 [WNG09906.1]
GH26+CBM112+GH26 (1): QWU49_02065 [WNG09918.1]
GH28 (1): QWU49_17410 [WNG09219.1]
GH28+GH43+CBM91 (1): QWU49_17385 [WNG09215.1]
GH29 (2): QWU49_02830 [WNG10061.1]; QWU49_09830 [WNG07803.1]
GH30 (3): QWU49_07590 [WNG10932.1]; QWU49_17380 [WNG09214.1]; QWU49_01855 [WNG09880.1]
GH31 (6): QWU49_02835 [WNG10062.1]; QWU49_04325 [WNG10328.1]; QWU49_05060 [WNG10463.1]; QWU49_15575 [WNG08876.1]; QWU49_06085 [WNG10664.1]; QWU49_18410 [WNG11317.1]
GH32 (3): QWU49_09970 [WNG07829.1]; QWU49_09955 [WNG07827.1]; QWU49_09950 [WNG07826.1]
GH33 (1): QWU49_13985 [WNG08576.1]
GH36 (1): QWU49_12195 [WNG08243.1]
GH38 (2): QWU49_04925 (fragment) [WNG11231.1]; QWU49_05005 [WNG10452.1]
GH42 (1): QWU49_02820 [WNG10059.1]
GH43 (13): QWU49_02775 [WNG10050.1]; QWU49_05185 [WNG10488.1]; QWU49_01410 [WNG09802.1]; QWU49_00425 [WNG09616.1]; QWU49_03420 [WNG11218.1]; QWU49_11660 (fragment) [WNG08150.1]; QWU49_05175 [WNG10486.1]; QWU49_05170 [WNG10485.1]; QWU49_02885 [WNG10071.1]; QWU49_03425 [WNG10167.1]; QWU49_11665 (fragment) [WNG08151.1]; QWU49_05180 [WNG10487.1]; QWU49_05085 [WNG10468.1]
GH43+CBM91 (1): QWU49_06070 [WNG10661.1]
GH43+GH35+CBM32 (1): QWU49_00410 [WNG09613.1]
GH43+GH43 (1): QWU49_00490 [WNG09629.1]
GH51 (3): QWU49_11430 [WNG08109.1]; QWU49_00470 [WNG09625.1]; QWU49_00480 [WNG09627.1]
GH53 (1): QWU49_10160 [WNG07867.1]
GH55 (2): QWU49_18205 [WNG09367.1]; QWU49_18200 [WNG09366.1]
GH57 (1): QWU49_09015 [WNG11199.1]
GH63 (3): QWU49_00670 [WNG09664.1]; QWU49_03255 [WNG10136.1]; QWU49_03230 [WNG10131.1]
GH65 (1): QWU49_10145 [WNG07864.1]
GH66 (1): QWU49_15580 [WNG08877.1]
GH73+CBM50 (1): QWU49_16360 [WNG09023.1]
GH74 (1): QWU49_01460 [WNG09812.1]
GH76 (5): QWU49_01445 [WNG09809.1]; QWU49_05015 [WNG10454.1]; QWU49_04915 [WNG10435.1]; QWU49_05040 [WNG10459.1]; QWU49_01565 [WNG09831.1]
GH78 (2): QWU49_05190 [WNG10489.1]; QWU49_05050 [WNG10461.1]
GH84 (1): QWU49_18485 [WNG09419.1]
GH88 (1): QWU49_05520 [WNG10554.1]
GH92 (10): QWU49_01545 [WNG09827.1]; QWU49_09130 [WNG07677.1]; QWU49_03865 [WNG10249.1]; QWU49_07785 [WNG10968.1]; QWU49_05045 [WNG10460.1]; QWU49_00685 [WNG09667.1]; QWU49_09145 [WNG07680.1]; QWU49_01415 [WNG09803.1]; QWU49_09100 [WNG07671.1]; QWU49_09085 [WNG07668.1]
GH94 (1): QWU49_02115 [WNG09928.1]
GH95 (1): QWU49_06100 [WNG10667.1]
GH97 (10): QWU49_04875 [WNG10427.1]; QWU49_02125 [WNG09930.1]; QWU49_05000 [WNG10451.1]; QWU49_04785 [WNG10411.1]; QWU49_02810 [WNG10057.1]; QWU49_15570 [WNG08875.1]; QWU49_10950 [WNG08015.1]; QWU49_18570 [WNG09436.1]; QWU49_00485 [WNG09628.1]; QWU49_01220 [WNG09766.1]
GH105 (1): QWU49_00495 [WNG09630.1]
GH108 (1): QWU49_14460 [WNG08666.1]
GH109 (3): QWU49_01315 [WNG09783.1]; QWU49_01505 [WNG09820.1]; QWU49_01480 [WNG09815.1]
GH115 (1): QWU49_17370 [WNG09212.1]
GH116 (2): QWU49_08850 [WNG11170.1]; QWU49_08885 [WNG11177.1]
GH116+CBM38 (1): QWU49_04870 [WNG10426.1]
GH117 (1): QWU49_05440 [WNG10538.1]
GH125 (7): QWU49_01405 [WNG09801.1]; QWU49_01560 [WNG09830.1]; QWU49_00665 [WNG09663.1]; QWU49_03045 [WNG11212.1]; QWU49_07775 [WNG10966.1]; QWU49_04880 [WNG10428.1]; QWU49_05020 [WNG10455.1]
GH127 (1): QWU49_00475 [WNG09626.1]
GH130 (2): QWU49_01995 [WNG09905.1]; QWU49_09140 [WNG07679.1]
GH133 (1): QWU49_09005 [WNG11197.1]
GH144 (3): QWU49_02890 [WNG10072.1]; QWU49_02920 [WNG10078.1]; QWU49_03445 [WNG10170.1]
GH154 (1): QWU49_00505 [WNG09632.1]
GH158 (1): QWU49_10920 [WNG08010.1]
GH163 (1): QWU49_11730 (fragment) [WNG08163.1]
GH171 (2): QWU49_02670 [WNG10030.1]; QWU49_02630 [WNG10022.1]
GH172 (11): QWU49_04905 [WNG10433.1]; QWU49_04930 [WNG10437.1]; QWU49_03860 [WNG10248.1]; QWU49_09960 [WNG11266.1]; QWU49_03475 [WNG11220.1]; QWU49_04885 [WNG10429.1]; QWU49_03460 [WNG10173.1]; QWU49_08870 [WNG11174.1]; QWU49_03895 [WNG10254.1]; QWU49_04840 [WNG10421.1]; QWU49_04800 [WNG10414.1]
GH182 (1): QWU49_05195 [WNG10490.1]
GH183 (3): QWU49_04780 [WNG10410.1]; QWU49_04860 [WNG10424.1]; QWU49_04910 [WNG10434.1]
GHnc (1): QWU49_08865 [WNG11173.1]
GT1 (1): QWU49_14030 [WNG08585.1]
GT2 (26): QWU49_16020 [WNG08961.1]; QWU49_16045 [WNG08966.1]; QWU49_15760 [WNG08912.1]; QWU49_00335 [WNG09598.1]; QWU49_15730 [WNG08906.1]; QWU49_11885 [WNG08191.1]; QWU49_02435 [WNG09984.1]; QWU49_12410 [WNG08285.1]; QWU49_16040 [WNG08965.1]; QWU49_02650 [WNG10026.1]; QWU49_12485 [WNG08299.1]; QWU49_16795 [WNG09106.1]; QWU49_05665 [WNG10582.1]; QWU49_19070 [WNG09528.1]; QWU49_10880 [WNG08003.1]; QWU49_05655 [WNG10580.1]; QWU49_03990 [WNG10270.1]; QWU49_16055 [WNG08968.1]; QWU49_15745 [WNG08909.1]; QWU49_05615 [WNG10572.1]; QWU49_13470 [WNG08479.1]; QWU49_05685 [WNG10586.1]; QWU49_14085 [WNG08594.1]; QWU49_16025 [WNG08962.1]; QWU49_11870 [WNG08188.1]; QWU49_11230 [WNG08069.1]
GT3 (1): QWU49_16145 [WNG08986.1]
GT4 (24): QWU49_09405 [WNG07729.1]; QWU49_16770 [WNG09101.1]; QWU49_11860 [WNG08186.1]; QWU49_16570 [WNG09063.1]; QWU49_03985 [WNG10269.1]; QWU49_05680 [WNG10585.1]; QWU49_13465 [WNG08478.1]; QWU49_14110 [WNG08599.1]; QWU49_16540 [WNG09057.1]; QWU49_12470 [WNG08296.1]; QWU49_05595 [WNG10568.1]; QWU49_15960 [WNG08949.1]; QWU49_12475 [WNG08297.1]; QWU49_09380 [WNG07724.1]; QWU49_16775 [WNG09102.1]; QWU49_14140 [WNG08605.1]; QWU49_11865 [WNG08187.1]; QWU49_14105 [WNG08598.1]; QWU49_11855 [WNG08185.1]; QWU49_09010 [WNG11198.1]; QWU49_16545 [WNG09058.1]; QWU49_15755 [WNG08911.1]; QWU49_16035 (fragment) [WNG08964.1]; QWU49_16750 [WNG09097.1]
GT5 (1): QWU49_09025 (fragment) [WNG11201.1]
GT9 (1): QWU49_05620 [WNG10573.1]
GT11 (1): QWU49_05690 [WNG10587.1]
GT14 (1): QWU49_03965 [WNG10265.1]
GT19 (1): QWU49_07935 (LpxB) [WNG10996.1]
GT20 (1): QWU49_15045 [WNG08777.1]
GT26 (2): QWU49_09430 [WNG07734.1]; QWU49_11845 [WNG08183.1]
GT28 (1): QWU49_03090 (MurG) [WNG10108.1]
GT30 (1): QWU49_06435 [WNG10728.1]
GT32 (1): QWU49_11875 [WNG08189.1]
GT35 (2): QWU49_16140 [WNG08985.1]; QWU49_06275 (GlgP) [WNG10700.1]
GT51 (2): QWU49_12155 (MtgA) [WNG08238.1]; QWU49_14345 [WNG08644.1]
GT119 (2): QWU49_03085 [WNG10107.1]; QWU49_07095 (RodA) [WNG10850.1]
GT122 (1): QWU49_13445 [WNG08474.1]
GT134 (2): QWU49_15750 [WNG08910.1]; QWU49_16555 [WNG09060.1]
GTnc (9): QWU49_13345 (PseG) [WNG08457.1]; QWU49_12635 [WNG08324.1]; QWU49_05670 [WNG10583.1]; QWU49_16550 [WNG09059.1]; QWU49_08350 [WNG11074.1]; QWU49_19060 [WNG09526.1]; QWU49_16280 [WNG09007.1]; QWU49_15965 [WNG08950.1]; QWU49_15955 [WNG08948.1]
PL8 (1): QWU49_05430 [WNG10536.1]
PL27 (1): QWU49_17445 [WNG09225.1]
PL30 (1): QWU49_05445 [WNG10539.1]
PL38 (1): QWU49_05390 [WNG10528.1]
PL42 (1): QWU49_00500 [WNG09631.1]
CE4 (1): QWU49_04375 [WNG10337.1]
CE7 (2): QWU49_02100 [WNG09925.1]; QWU49_01215 [WNG11335.1]
CE11 (1): QWU49_08675 [WNG11136.1]
CE12 (1): QWU49_17425 [WNG09222.1]
CE20 (1): QWU49_04355 [WNG10334.1]
CE20+GH43+CBM6 (1): QWU49_02840 [WNG10063.1]
CBM20+CBM20+GH77 (1): QWU49_00020 [WNG09539.1]
CBM32+CBM32+CBM32+GHnc (1): QWU49_03855 [WNG10247.1]
CBM32+GH2 (1): QWU49_03165 [WNG10122.1]
CBM35 (1): QWU49_17420 [WNG09221.1]
CBM38+GH32 (1): QWU49_09965 [WNG07828.1]
CBM50 (2): QWU49_15415 [WNG08845.1]; QWU49_00790 [WNG09687.1]
CBM50+CBM50+CBM50 (1): QWU49_13265 [WNG08441.1]
CBM62 (1): QWU49_08300 [WNG11065.1]
CBM98+CBM48+GH13 (1): QWU49_10190 [WNG07873.1]
CBMnc (1): QWU49_08295 [WNG11064.1]
CBMnc+GH78 (1): QWU49_03695 [WNG10216.1]